A KEGG organism pathway
Organism: Marixanthomonas sp. SCSIO 43207 (Prokaryotes > Bacteria > Bacteroidota > Marixanthomonas)
Genes are placed on KEGG's reference pathway by orthology. The organism may not use every step.

## Reaction sequence 1
Step 1: Dimethylallyl diphosphate + Isopentenyl diphosphate => Geranyl diphosphate. Dimethylallyl diphosphate + Isopentenyl diphosphate <=> Diphosphate + Geranyl diphosphate (R01658, EC 2.5.1.1). Catalysed by geranylgeranyl diphosphate synthase, type II: INR76_02945.
Step 2: Geranyl diphosphate + Isopentenyl diphosphate => trans,trans-Farnesyl diphosphate. Geranyl diphosphate + Isopentenyl diphosphate <=> Diphosphate + trans,trans-Farnesyl diphosphate (R02003, EC 2.5.1.10). Catalysed by geranylgeranyl diphosphate synthase, type II: INR76_02945.
Step 3: trans,trans-Farnesyl diphosphate + Isopentenyl diphosphate => Geranylgeranyl diphosphate. trans,trans-Farnesyl diphosphate + Isopentenyl diphosphate <=> Diphosphate + Geranylgeranyl diphosphate (R02061, EC 2.5.1.29). Catalysed by geranylgeranyl diphosphate synthase, type II: INR76_02945.

## Reaction sequence 2 (genes listed for only part of it)
Step 1: Acetyl-CoA <=> Acetoacetyl-CoA. 2 Acetyl-CoA <=> CoA + Acetoacetyl-CoA (R00238, EC 2.3.1.9). Catalysed by acetyl-CoA C-acetyltransferase: INR76_11150.
Step 2: Acetoacetyl-CoA + Acetyl-CoA => (S)-3-Hydroxy-3-methylglutaryl-CoA. Reaction R01978. No gene is listed for this step.
Step 3: (S)-3-Hydroxy-3-methylglutaryl-CoA => (R)-Mevalonate. Reaction R02082. No gene is listed for this step.
Step 4: (R)-Mevalonate => (R)-5-Phosphomevalonate. ATP + (R)-Mevalonate <=> ADP + (R)-5-Phosphomevalonate (R02245, EC 2.7.1.36). Catalysed by mevalonate kinase: INR76_06240.
Step 5: (R)-5-Phosphomevalonate => (R)-5-Diphosphomevalonate. Reaction R03245. No gene is listed for this step.
Step 6: (R)-5-Diphosphomevalonate => Isopentenyl diphosphate. ATP + (R)-5-Diphosphomevalonate <=> ADP + Orthophosphate + Isopentenyl diphosphate + CO2 (R01121, EC 4.1.1.33). Catalysed by diphosphomevalonate decarboxylase: INR76_06245.
Step 7: Isopentenyl diphosphate <=> Dimethylallyl diphosphate (R01123, EC 5.3.3.2). Catalysed by isopentenyl-diphosphate Delta-isomerase: idi (INR76_08470).

## Further reactions
  (S)-3-Hydroxy-3-methylglutaryl-CoA <=> (R)-Mevalonate. (R)-Mevalonate + CoA + 2 NAD+ <=> (S)-3-Hydroxy-3-methylglutaryl-CoA + 2 NADH + 2 H+ (R02081, EC 1.1.1.88). Catalysed by hydroxymethylglutaryl-CoA reductase: INR76_06620.
  D-Glyceraldehyde 3-phosphate + Pyruvate <=> 1-Deoxy-D-xylulose 5-phosphate. Pyruvate + D-Glyceraldehyde 3-phosphate <=> 1-Deoxy-D-xylulose 5-phosphate + CO2 (R05636, EC 2.2.1.7). Catalysed by 1-deoxy-D-xylulose-5-phosphate synthase: INR76_03005.
  trans,trans-Farnesyl diphosphate => di-trans,poly-cis-Undecaprenyl diphosphate. trans,trans-Farnesyl diphosphate + 8 Isopentenyl diphosphate <=> di-trans,poly-cis-Undecaprenyl diphosphate + 8 Diphosphate (R06447, EC 2.5.1.31). Catalysed by undecaprenyl diphosphate synthase: INR76_02440.
  trans,trans-Farnesyl diphosphate => all-trans-Octaprenyl diphosphate. trans,trans-Farnesyl diphosphate + 5 Isopentenyl diphosphate <=> all-trans-Octaprenyl diphosphate + 5 Diphosphate (R09248, EC 2.5.1.90). Catalysed by octaprenyl-diphosphate synthase: INR76_01670.
  S-Farnesyl protein => Protein C-terminal S-farnesyl-L-cysteine. S-Farnesyl protein + H2O <=> Protein C-terminal S-farnesyl-L-cysteine + Peptide (R09845, EC 3.4.24.84). Catalysed by STE24 endopeptidase: INR76_13295.

The pathway described above: Terpenoid backbone biosynthesis - Marixanthomonas sp. SCSIO 43207
KEGG pathway marx00900
Class: Metabolism > Metabolism of terpenoids and polyketides

## Modules complete in this genome
  C10-C20 isoprenoid biosynthesis, bacteria (M00364)
